Pyrimidine metabolism in Flavobacterium sasangense DSM 21067
Subsystem of EMBL GEMs Flavobacterium sasangense DSM 21067, a genome-scale metabolic model of Flavobacterium sasangense DSM 21067. It holds 4 reactions and 3 genes.
The model file names no subsystems; reactions are grouped by the subsystem or pathway that their identifiers have in BiGG, VMH, KEGG or MetaCyc, so a group may be only a fragment of its pathway.

1. DCMP deaminase, EC 3.5.4.12
   DCMP + H+ + H2O <-> DUMP + Ammonium  (cytosol)
   Genes: WP_026725992.1

2. ITP:cytidine 5'-phosphotransferase, EC 2.7.1.48
   Cytidine + ITP -> CMP + H+ + IDP  (cytosol)
   Genes: WP_026724827.1

3. Pyruvate kinase(5), EC 2.7.1.40
   H+ + IDP + Phosphoenolpyruvate -> ITP + Pyruvate  (cytosol)
   Genes: WP_026725176.1

4. Uridine kinase (ITP:Uridine), EC 2.7.1.48
   ITP + Uridine -> H+ + IDP + UMP  (cytosol)
   Genes: WP_026724827.1

Genes: WP_026725992.1, WP_026724827.1, WP_026725176.1